Carbohydrate-active enzymes of one genome, by CAZy family (locus or protein name [GenBank protein]).
Glycoside Hydrolases (GH) in 38 proteins; GlycosylTransferases (GT) in 69 proteins; Polysaccharide Lyases (PL) in 2 proteins; Carbohydrate Esterases (CE) in 3 proteins; Carbohydrate-Binding Modules (CBM) in 7 proteins

GH3
  MPPM_2672 [BAU91277.1]
  MPPM_3685 [BAU92290.1]
GH5
  MPPM_2559 [BAU91164.1]
GH8
  MPPM_1398 [BAU90003.1]
GH13
  MPPM_2136 [BAU90741.1]
  MPPM_3012 [BAU91617.1]
GH13+GH13
  MPPM_3011 [BAU91616.1]
GH15
  MPPM_4982 [BAU93587.1]
  MPPM_4695 [BAU93300.1]
GH19
  MPPM_3480 [BAU92085.1]
GH23
  MPPM_2418 [BAU91023.1]
  MPPM_2715 [BAU91320.1]
  MPPM_2969 [BAU91574.1]
  MPPM_1955 [BAU90560.1]
  MPPM_2806 [BAU91411.1]
  MPPM_3516 [BAU92121.1]
  MPPM_0032 [BAU88637.1]
GH24
  MPPM_4749 [BAU93354.1]
GH25
  MPPM_4247 [BAU92852.1]
GH65
  MPPM_0579 [BAU89184.1]
GH77+GH13
  MPPM_3010 [BAU91615.1]
GH102
  MPPM_1789 [BAU90394.1]
GH103
  MPPM_1106 [BAU89711.1]
  MPPM_3362 [BAU91967.1]
  MPPM_5251 [BAU93856.1]
  MPPM_3599 [BAU92204.1]
GH176
  MPPM_1720 [BAU90325.1]
GH186
  MPPM_2155 (MdoG) [BAU90760.1]
  MPPM_3147 (MdoG) [BAU91752.1]
  MPPM_3979 (MdoD) [BAU92584.1]
GHnc
  MPPM_3758 [BAU92363.1]
  MPPM_5588 (Virb1) [BAU94193.1]
  MPPM_0655 [BAU89260.1]
GT1
  MPPM_2240 [BAU90845.1]
GT2
  MPPM_4533 [BAU93138.1]
  MPPM_4577 [BAU93182.1]
  MPPM_0606 [BAU89211.1]
  MPPM_1396 [BAU90001.1]
  MPPM_3148 [BAU91753.1]
  MPPM_3980 [BAU92585.1]
  MPPM_1595 [BAU90200.1]
  MPPM_3727 [BAU92332.1]
  MPPM_4177 [BAU92782.1]
  MPPM_3628 [BAU92233.1]
  MPPM_1181 [BAU89786.1]
  MPPM_0607 [BAU89212.1]
  MPPM_3995 [BAU92600.1]
  MPPM_3627 (fragment) [BAU92232.1]
  MPPM_3548 [BAU92153.1]
  MPPM_0409 [BAU89014.1]
  MPPM_4366 [BAU92971.1]
GT2+GT2
  MPPM_0868 [BAU89473.1]
  MPPM_1973 [BAU90578.1]
  MPPM_4624 [BAU93229.1]
GT2+GTnc
  MPPM_0855 [BAU89460.1]
  MPPM_2323 [BAU90928.1]
GT4
  MPPM_5084 [BAU93689.1]
  MPPM_4178 [BAU92783.1]
  MPPM_2837 [BAU91442.1]
  MPPM_1180 [BAU89785.1]
  MPPM_1850 [BAU90455.1]
  MPPM_5121 [BAU93726.1]
  MPPM_1914 [BAU90519.1]
  MPPM_1719 [BAU90324.1]
  MPPM_2331 [BAU90936.1]
  MPPM_2976 [BAU91581.1]
  MPPM_2329 [BAU90934.1]
  MPPM_2076 [BAU90681.1]
  MPPM_2618 [BAU91223.1]
  MPPM_1258 [BAU89863.1]
  MPPM_1722 [BAU90327.1]
  MPPM_4992 [BAU93597.1]
  MPPM_0241 [BAU88846.1]
  MPPM_5454 [BAU94059.1]
  MPPM_4182 [BAU92787.1]
  MPPM_4181 [BAU92786.1]
  MPPM_4179 [BAU92784.1]
GT4+GT4
  MPPM_1405 [BAU90010.1]
GT5
  MPPM_2135 (GlgA) [BAU90740.1]
GT19
  MPPM_5177 (LpxB) [BAU93782.1]
GT20
  MPPM_1801 [BAU90406.1]
GT21
  MPPM_3747 [BAU92352.1]
  MPPM_0736 [BAU89341.1]
GT26
  MPPM_5120 [BAU93725.1]
GT28
  MPPM_3233 [BAU91838.1]
GT30
  MPPM_3263 [BAU91868.1]
GT35
  MPPM_2137 [BAU90742.1]
GT41
  MPPM_2991 [BAU91596.1]
GT51
  MPPM_1217 [BAU89822.1]
  MPPM_2688 [BAU91293.1]
  MPPM_1427 [BAU90032.1]
  MPPM_3967 [BAU92572.1]
  MPPM_5292 [BAU93897.1]
  MPPM_0727 [BAU89332.1]
  MPPM_0958 [BAU89563.1]
GT107
  MPPM_2696 [BAU91301.1]
GT119
  MPPM_3232 [BAU91837.1]
GTnc
  MPPM_1755 [BAU90360.1]
  MPPM_3244 [BAU91849.1]
  MPPM_0856 [BAU89461.1]
PL9
  MPPM_4176 [BAU92781.1]
  MPPM_4185 [BAU92790.1]
CE4
  MPPM_1618 [BAU90223.1]
CE9
  MPPM_4697 [BAU93302.1]
CE11
  MPPM_3242 (LpxC) [BAU91847.1]
CBM47
  MPPM_5206 [BAU93811.1]
CBM48+GH13
  MPPM_3013 [BAU91618.1]
  MPPM_1802 (GlgX) [BAU90407.1]
  MPPM_3009 [BAU91614.1]
  MPPM_3462 (GlgX) [BAU92067.1]
CBM50
  MPPM_5257 [BAU93862.1]
  MPPM_1316 [BAU89921.1]

This is Methylorubrum populi P-1M.